Organism: Mus musculus

Inferred computationally, by protein orthology, from the curated human pathway; names of forms and residue numbers follow that pathway's proteins.

Steps in order:

Step 1: cAMP binds PKA tetramer
Reaction: PKA tetramer + 4 cAMP → PKA tetramer:4xcAMP
Location: cytosol
Where:
  PKA tetramer = complex of 2 PKA regulatory subunit, 2 PKA catalytic subunit
  PKA regulatory subunit = any of Prkar1a, Prkar1b, Prkar2a(2-404), Prkar2b
  PKA catalytic subunit = any of Prkaca, Prkacb
  cAMP = 3',5'-cyclic AMP(1-)
  PKA tetramer:4xcAMP = complex of PKA tetramer, 4 cAMP
Evidence (PubMed): 16407073
Follows, from another pathway: Adenylate cyclase produces cAMP
Next: step 2

Step 2: cAMP induces dissociation of inactive PKA tetramers
Reaction: PKA tetramer:4xcAMP → cAMP:PKA regulatory subunit + 2 PKA catalytic subunit
Location: cytosol
Catalyst: PKA tetramer:4xcAMP, cAMP binding (active unit: PKA regulatory subunit)
Where:
  cAMP:PKA regulatory subunit = complex of 2 PKA regulatory subunit, 4 cAMP
Evidence (PubMed): 16407073
Leads on, in another pathway, to: Phosphorylation of Aquaporin-2 by Protein Kinase A (PKA); PKA phosphorylates NOS3 (eNOS) on serine-633

Genes (6): Prkaca, Prkacb, Prkar1a, Prkar1b, Prkar2a, Prkar2b

Pathway: CREB1 phosphorylation through the activation of Adenylate Cyclase
Reactome R-MMU-442720; GO: chemical synaptic transmission (GO:0007268)

Parent pathway: Post NMDA receptor activation events

Evidence (PubMed): 19244110